EMBL GEMs Idiomarina xiamenensis 10 D 4: Exchange and demand reactions
Organism: Idiomarina xiamenensis 10 D 4
106 reactions.

Boundary reactions, extracellular space, both ways: (S)-Propane-1,2-diol; D-Glucose; H2O; H+; 2-Phosphoglycolate; L-Leucine; L-Alanine; Chloride; 4-Aminobutanoate; Acetaldehyde; Acetate; Choline; Phosphate; Adenosine; Ammonium; L-Malate; L-Asparagine; L-Cysteine; D-Alanine; L-Glutamine; Glycine; Allantoin; Cys-Gly; D Arabinose; Fe3+; L-Aspartate; Potassium; L-Proline; Methanol; Butyrate (n-C4:0); Benzoate; Calcium; Magnesium; Mn2+; Co2+; Zinc; Succinate; Formate; Cold adapted KDO(2)-lipid (A); Oxalate; CO2; Cytosine; Cu2+; O2; L-Glutamate; Cytidine; Deoxyadenosine; Decanoate (n-C10:0); Deoxycytidine; Deoxyribose; D-Serine; Deoxyuridine; Phosphoethanolamine KDO(2)-lipid (A); Ethanol; H2; Fe2+; Enterochelin; Fe-enterobactin; Ferrioxamine-B-fe; Ferrioxamine-B; Fumarate; D-Glucose 1-phosphate; Sn-Glycero-3-phosphocholine; Beta D-Galactose; Reduced glutathione; D-Gluconate; D-Glucuronate; Glycine betaine; Glycolate; Glycerol; Guanine; Hydrogen sulfide; 4-Hydroxyphenylacetate; Isobutyrate; Indole 3 acetaldehyde; L-Isoleucine; KDO(2)-lipid IV(A); L-Lactate; D-Mannose 1-phosphate; S-Methyl-L-methionine; Undecaprenyl diphosphate; Nitrite; Nitrate; Uridine; Octanoate (n-C8:0); Propionate (n-C3:0); L-Prolinylglycine; Pyruvate; Sulfate; L-Valine; Ribitol; Spermidine; Salmochelin-S4-Fe-III; Salmochelin-S4; Sulfite; Sulfur; Thymidine; Thymine; Toluene; Undecaprenyl phosphate.
Boundary reactions, cytosol, leaves the system: 2-Octaprenyl-6-hydroxyphenol; 4-Hydroxy-benzyl alcohol; 5'-deoxyribose; Heme O; 4-hydroxy-5-methyl-3(2H)-furanone; Lipoate (protein bound).